Organism: Methanotorris igneus Kol 5. Proteins placed by automatic annotation (unreviewed entries).

Sub-pathway: D-ribose 5-phosphate from D-ribulose 5-phosphate (non-oxidative stage)
Step 1 of 1: ribose-5-phosphate isomerase (EC 5.3.1.6). Genes: rpiA (Metig_1322, F6BER2)
  aldehydo-D-ribose 5-phosphate = D-ribulose 5-phosphate [RHEA:14657]

Sub-pathway: D-glyceraldehyde 3-phosphate and beta-D-fructose 6-phosphate from D-ribose 5-phosphate and D-xylulose 5-phosphate (non-oxidative stage)
Step 2 of 3: transaldolase (EC 2.2.1.2). Genes: tal (Metig_0188, F6BF09)
  D-sedoheptulose 7-phosphate + D-glyceraldehyde 3-phosphate = D-erythrose 4-phosphate + beta-D-fructose 6-phosphate [RHEA:17053]

Pathway: pentose phosphate pathway (carbohydrate degradation) in Methanotorris igneus Kol 5.
